Response to salinity

Organism: Humulus lupulus var. lupulus
Source: Plant Reactome R-HLP-9638808

Inferred computationally, by protein orthology, from the curated rice pathway; names of forms and residue numbers follow that pathway's proteins.

Parent pathway: Responses to stimuli: abiotic stimuli and stresses
Sub-pathways:
- Abscisic acid (ABA) mediated signaling

Members (sub-pathways included) (21): HUMLU_pri_000270F.g6.t1, HUMLU_pri_000412F.g4.t1, HUMLU_pri_000568F.g51.t2, HUMLU_pri_000739F.g30.t1, HUMLU_pri_000923F.g23.t1, HUMLU_pri_000997F.g2.t1, HUMLU_pri_001476F.g24.t1, HUMLU_pri_001664F.g19.t1, HUMLU_pri_002384F.g7.t2, HUMLU_pri_002685F.g10.t1, HUMLU_pri_002831F.g27.t1, HUMLU_pri_003113F.g15.t1, HUMLU_pri_003158F.g3.t4, HUMLU_pri_003328F.g2.t1, HUMLU_pri_003773F.g14.t2, HUMLU_pri_004516F.g19.t2, HUMLU_pri_005772F.g14.t1, HUMLU_pri_006274F.g8.t1, HUMLU_pri_006817F.g9.t1, HUMLU_pri_007194F.g5.t2, HUMLU_pri_007347F.g9.t1